MapMan bin: Photosynthesis > photophosphorylation > photosystem II > assembly > membrane fusion protein (VIPP)
Species: Elaeis guineensis
Database: MapMan bin assignment (PLAZA 5.0)
Identifier: 1.1.1.3.24
Parent bin: Photosynthesis > photophosphorylation > photosystem II > assembly

Genes assigned to this bin (2):
- p5.00_sc00060_p0089
- p5.00_sc00006_p0120
